Organism: Brenneria goodwinii. Proteins placed by automatic annotation (unreviewed entries).

Sub-pathway: alpha-ribazole from 5,6-dimethylbenzimidazole
Step 1 of 2: nicotinate-nucleotide--dimethylbenzimidazole phosphoribosyltransferase (EC 2.4.2.21). Genes: cobT (BN1221_05021c, A0A0G4K329)
  5,6-dimethylbenzimidazole + nicotinate beta-D-ribonucleotide = alpha-ribazole 5'-phosphate + nicotinate + H(+) [RHEA:11196]

Pathway: alpha-ribazole biosynthesis (nucleoside biosynthesis) in Brenneria goodwinii.
